One subsystem of EMBL GEMs Rhodopseudomonas palustris BAL398, a genome-scale metabolic model of Rhodopseudomonas palustris BAL398: 19 reactions and 25 genes.
The model file names no subsystems; reactions are grouped by the subsystem or pathway that their identifiers have in BiGG, VMH, KEGG or MetaCyc, so a group may be only a fragment of its pathway.

- Ethanol + Nicotinamide adenine dinucleotide phosphate ⇌ Acetaldehyde + H+ + Nicotinamide adenine dinucleotide phosphate - reduced in the cytosol. Alcohol dehydrogenase (ethanol, NADP) (EC 1.1.1.1, 1.1.1.184, 1.1.1.2), encoded by WP_044404800.1 or WP_044418287.1.
- D-Glycerate 2-phosphate ⇌ H2O + Phosphoenolpyruvate in the cytosol. Enolase (EC 4.2.1.11), encoded by WP_044410166.1.
- ADP + H+ + Phosphoenolpyruvate → ATP + Pyruvate in the cytosol. Pyruvate kinase (EC 2.7.1.40), encoded by WP_044405813.1 or WP_044410614.1 or WP_044412406.1.
- Beta D glucose 6 phosphate ⇌ D-Fructose 6-phosphate in the cytosol. Glucose 6 phosphate isomerase (EC 5.3.1.9), no gene assigned.
- ATP + D-Fructose 6-phosphate → ADP + D-Fructose 1,6-bisphosphate + H+ in the cytosol. Phosphofructokinase (EC 2.7.1.11), encoded by WP_044418285.1.
- D-Fructose 1,6-bisphosphate + H2O → D-Fructose 6-phosphate + Phosphate in the cytosol. Fructose-bisphosphatase (EC 3.1.3.11), encoded by WP_044410640.1 or WP_044413063.1.
- Nicotinamide adenine dinucleotide + Dihydrolipolprotein → H+ + Nicotinamide adenine dinucleotide - reduced + Lipoylprotein in the cytosol. Glycine-cleavage complex (EC 1.8.1.4), no gene assigned.
- ATP + D-Glucose → ADP + D-Glucose 6-phosphate + H+ in the cytosol. Hexokinase (D-glucose:ATP) (EC 2.7.1.2), no gene assigned.
- GTP + Oxaloacetate → CO2 + GDP + Phosphoenolpyruvate in the cytosol. PEPCK re (EC 4.1.1.32), encoded by WP_044418427.1.
- D-Glycerate 2-phosphate ⇌ 3-Phospho-D-glycerate in the cytosol. Phosphoglycerate mutase (EC 5.4.2.12), encoded by WP_044404830.1 or WP_044417194.1 or WP_080900805.1.
- 3-Phospho-D-glycerate + ATP ⇌ 3-Phospho-D-glyceroyl phosphate + ADP in the cytosol. Phosphoglycerate kinase (EC 2.7.2.3), encoded by WP_044409774.1.
- Glyceraldehyde 3-phosphate + Nicotinamide adenine dinucleotide + Phosphate ⇌ 3-Phospho-D-glyceroyl phosphate + H+ + Nicotinamide adenine dinucleotide - reduced in the cytosol. Glyceraldehyde-3-phosphate dehydrogenase (EC 1.2.1.59), encoded by WP_044404278.1 or WP_044409783.1.
- Dihydroxyacetone phosphate ⇌ Glyceraldehyde 3-phosphate in the cytosol. Triose-phosphate isomerase (EC 5.3.1.1), encoded by WP_044409774.1 or WP_044410198.1.
- Glycogen → Branching glycogen in the cytosol. 1,4-alpha-glucan branching enzyme (glycogen -> bglycogen) (EC 2.4.1.18), encoded by WP_044407516.1.
- Branching glycogen + Phosphate → D-Glucose 1-phosphate in the cytosol. Glycogen phosphorylase (EC 2.4.1.1), encoded by WP_044406247.1.
- ATP + D-Glucose 1-phosphate + H+ → ADPglucose + Diphosphate in the cytosol. Glucose-1-phosphate adenylyltransferase (EC 2.7.7.27), encoded by WP_044403832.1 or WP_044411149.1.
- ADPglucose → ADP + Glycogen + H+ in the cytosol. Glycogen synthase (ADPGlc) (EC 2.4.1.21), encoded by WP_044411147.1.
- Glycogen + Phosphate → D-Glucose 1-phosphate in the cytosol. Glycogen phosphorylase, encoded by WP_044404271.1 or WP_044406247.1.
- Branching glycogen → Glycogen in the cytosol. Glycogen debranching enzyme (bglycogen -> glycogen) (EC 2.4.1.18), encoded by WP_044407518.1 or WP_080901010.1.

Genes: WP_044404800.1, WP_044418287.1, WP_044410166.1, WP_044410640.1, WP_044413063.1, WP_044404278.1, WP_044409783.1, WP_044407516.1, WP_044404271.1, WP_044406247.1, WP_044411147.1, WP_044407518.1, WP_080901010.1, WP_044403832.1, WP_044411149.1, WP_044418427.1, WP_044418285.1, WP_044409774.1, WP_044404830.1, WP_044417194.1, WP_080900805.1, WP_044405813.1, WP_044410614.1, WP_044412406.1, WP_044410198.1

Subsystem: Glycolysis / Gluconeogenesis